ErbB signaling pathway - Bubalus kerabau (carabao)
KEGG pathway bke04012
Organism: Bubalus kerabau (carabao) (Eukaryotes > Animals > Mammals > Artiodactyla)
Projected from a reference pathway through KEGG orthologs, so not all of it need apply to this organism.
Only part of this genome's gene assignments is listed here.
Class: Environmental Information Processing > Signal transduction

[Interactions and regulation (reference wiring, genes placed by orthology)]
- EGF activates EGFR.
- EGFR activates PLCG1/PLCG2, 129648975 [STAT5A]/129648976 [STAT5B], CRKL/CRK and SHC1 group (SHC1, SHC2, SHC3, SHC4) by phosphorylation.
- EGFR activates SRC and GRB2.
- PLCG1/PLCG2 is linked to CAMK2G group (CAMK2G, CAMK2A, CAMK2D, CAMK2B) via D-myo-Inositol 1,4,5-trisphosphate.
- PLCG1/PLCG2 is linked to PRKCA/PRKCB/PRKCG via Diacylglycerol.
- SRC activates PTK2 by phosphorylation.
- CRKL/CRK activates ABL1/ABL2.
- SHC1 group activates GRB2.
- GRB2 activates SOS2/SOS1.
- SOS2/SOS1 activates HRAS/KRAS/NRAS.
- HRAS/KRAS/NRAS activates BRAF/RAF1/ARAF.
- BRAF/RAF1/ARAF activates MAP2K1/MAP2K2 by phosphorylation.
- MAP2K1/MAP2K2 activates MAPK1/MAPK3 by phosphorylation.
- MAPK1/MAPK3 activates MYC and ELK1 by phosphorylation.
- GRB2 activates GAB1.
- GAB1 activates PIK3CA group (PIK3CA, PIK3CB, PIK3CD, PIK3R2, PIK3R1, PIK3R3).
- PIK3CA group is linked to AKT2/AKT1/AKT3 via Phosphatidylinositol-3,4,5-trisphosphate.
- AKT2/AKT1/AKT3 activates MTOR by phosphorylation.
- AKT2/AKT1/AKT3 inhibits BAD, GSK3B, CDKN1B and CDKN1A by phosphorylation.
- MTOR activates RPS6KB1/RPS6KB2 by phosphorylation.
- MTOR inhibits EIF4EBP1 by phosphorylation.
- EGFR activates PLCG1/PLCG2, CBL, 129648975 [STAT5A]/129648976 [STAT5B] and CRKL/CRK by phosphorylation.
- EGFR activates SRC and GRB2.
- AREG activates EGFR.
- HBEGF activates EGFR and ERBB4.
- ERBB4 activates SHC1 group by phosphorylation.
- ERBB4 activates GRB2 and PIK3CA group.
- ERBB4 activates 129648975 [STAT5A]/129648976 [STAT5B] by phosphorylation.
- EREG activates EGFR and ERBB4.
- ERBB2 activates SHC1 group by phosphorylation.
- ERBB2 activates GRB2.
- PAK1 group (PAK1, PAK2, PAK3, PAK5, PAK6) acts indirectly on MAP2K4/MAP2K7.
- MAP2K4/MAP2K7 activates MAPK8/MAPK9/MAPK10 by phosphorylation.
- MAPK8/MAPK9/MAPK10 activates JUN and ELK1 by phosphorylation.
- NRG2 activates ERBB3 and ERBB4.
- ERBB3 activates PIK3CA group.
- The complex of ERBB3 + ERBB2 activates SHC1 group by phosphorylation.
- The complex of ERBB3 + ERBB2 activates GRB2.
- NRG3 activates ERBB4.
- The complex of ERBB4 + ERBB2 activates SHC1 group by phosphorylation.
- The complex of ERBB4 + ERBB2 activates GRB2 and PIK3CA group.

[Genes]
- PIK3CA (129643848): phosphatidylinositol-4,5-bisphosphate 3-kinase catalytic subunit alpha/beta/delta [K00922; EC 2.7.1.153]
- PIK3CB (129644127): phosphatidylinositol-4,5-bisphosphate 3-kinase catalytic subunit alpha/beta/delta [K00922; EC 2.7.1.153]
- PIK3CD (129653077): phosphatidylinositol-4,5-bisphosphate 3-kinase catalytic subunit alpha/beta/delta [K00922; EC 2.7.1.153]
- PLCG1 (129625944): phosphatidylinositol phospholipase C, gamma-1 [K01116; EC 3.1.4.11]
- BAD (129652381): Bcl-2-antagonist of cell death [K02158]
- PIK3R2 (129623668): phosphoinositide-3-kinase regulatory subunit alpha/beta/delta [K02649]
- PIK3R1 (129633234): phosphoinositide-3-kinase regulatory subunit alpha/beta/delta [K02649]
- PIK3R3 (129655509): phosphoinositide-3-kinase regulatory subunit alpha/beta/delta [K02649]
- PRKCA (129648527): classical protein kinase C alpha type [K02677; EC 2.7.11.13]
- HRAS (129652171): GTPase HRas [K02833]
- GSK3B (129643572): glycogen synthase kinase 3 beta [K03083; EC 2.7.11.26]
- SOS2 (129621308): son of sevenless [K03099]
- SOS1 (129622942): son of sevenless [K03099]
- EGF (129657394): epidermal growth factor [K04357]
- EGFR (129634993): epidermal growth factor receptor [K04361; EC 2.7.10.1]
- GRB2 (129648635): growth factor receptor-bound protein 2 [K04364]
- BRAF (129659580): B-Raf proto-oncogene serine/threonine-protein kinase [K04365; EC 2.7.11.1]
- RAF1 (129634939): RAF proto-oncogene serine/threonine-protein kinase [K04366; EC 2.7.11.1]
- MAP2K1 (129620923): mitogen-activated protein kinase kinase 1 [K04368; EC 2.7.12.2]
- MAP2K2 (129627606): mitogen-activated protein kinase kinase 2 [K04369; EC 2.7.12.2]
- MAPK1 (129629641): mitogen-activated protein kinase 1/3 [K04371; EC 2.7.11.24]
- MAPK3 (129637806): mitogen-activated protein kinase 1/3 [K04371; EC 2.7.11.24]
- ELK1 (129640358): ETS domain-containing protein Elk-1 [K04375]
- MYC (129626603): Myc proto-oncogene protein [K04377]
- PAK1 (129652614): serine/threonine-protein kinase PAK 1 [K04409; EC 2.7.11.1]
- PAK2 (129643679): p21-activated kinase 2 [K04410; EC 2.7.11.1]
- MAP2K4 (129649259): mitogen-activated protein kinase kinase 4 [K04430; EC 2.7.12.2]
- MAP2K7 (129626534): mitogen-activated protein kinase kinase 7 [K04431; EC 2.7.12.2]
- CRKL (129629669): C-crk adapter molecule crk [K04438]
- CRK (129649500): C-crk adapter molecule crk [K04438]
- MAPK8 (129621619): mitogen-activated protein kinase 8/9/10 (c-Jun N-terminal kinase) [K04440; EC 2.7.11.24]
- MAPK9 (129622338): mitogen-activated protein kinase 8/9/10 (c-Jun N-terminal kinase) [K04440; EC 2.7.11.24]
- MAPK10 (129658072): mitogen-activated protein kinase 8/9/10 (c-Jun N-terminal kinase) [K04440; EC 2.7.11.24]
- JUN (129655379): transcription factor AP-1 [K04448]
- AKT2 (129630832): RAC serine/threonine-protein kinase [K04456; EC 2.7.11.1]
- AKT1 (129633877): RAC serine/threonine-protein kinase [K04456; EC 2.7.11.1]
- AKT3 (129652971): RAC serine/threonine-protein kinase [K04456; EC 2.7.11.1]
- CAMK2G (129620295): calcium/calmodulin-dependent protein kinase (CaM kinase) II [K04515; EC 2.7.11.17]
- CAMK2A (129635498): calcium/calmodulin-dependent protein kinase (CaM kinase) II [K04515; EC 2.7.11.17]
- CAMK2D (129657636): calcium/calmodulin-dependent protein kinase (CaM kinase) II [K04515; EC 2.7.11.17]
- CAMK2B (129659392): calcium/calmodulin-dependent protein kinase (CaM kinase) II [K04515; EC 2.7.11.17]
- RPS6KB1 (129649709): ribosomal protein S6 kinase beta [K04688; EC 2.7.11.1]
- RPS6KB2 (129652260): ribosomal protein S6 kinase beta [K04688; EC 2.7.11.1]
- CBL (129628815): E3 ubiquitin-protein ligase CBL [K04707; EC 2.3.2.27]
- ERBB2 (129649034): receptor tyrosine-protein kinase erbB-2 [K05083; EC 2.7.10.1]
- ERBB3 (129649731): receptor tyrosine-protein kinase erbB-3 [K05084; EC 2.7.10.1]
- ERBB4 (129646720): receptor tyrosine-protein kinase erbB-4 [K05085; EC 2.7.10.1]
- NRG2 (129633380): neuregulin 2 [K05456]
- NRG3 (129621402): neuregulin 3 [K05457]
- SRC (129625921): tyrosine-protein kinase Src [K05704; EC 2.7.10.2]
- PTK2 (129626528): focal adhesion kinase 1 [K05725; EC 2.7.10.2]
- PAK3 (129640422): p21-activated kinase 3 [K05733; EC 2.7.11.1]
- PAK6 (129621211): p21-activated kinase 6 [K05735; EC 2.7.11.1]
- PAK5 (129625269): p21-activated kinase 5 [K05736; EC 2.7.11.1]
- PLCG2 (129630901): phosphatidylinositol phospholipase C, gamma-2 [K05859; EC 3.1.4.11]
- SHC1 (129654671): SHC-transforming protein 1 [K06279]
- ABL1 (129623658): abelson tyrosine-protein kinase 1 [K06619; EC 2.7.10.2]
- CDKN1B (129645437): cyclin-dependent kinase inhibitor 1B [K06624]
- CDKN1A (129645971): cyclin-dependent kinase inhibitor 1A [K06625]
- MTOR (129653055): serine/threonine-protein kinase mTOR [K07203; EC 2.7.11.1]
- EIF4EBP1 (129643015): eukaryotic translation initiation factor 4E binding protein 1 [K07205]
- KRAS (129646279): GTPase KRas [K07827]
- NRAS (129654901): GTPase NRas [K07828]
- HBEGF (129633432): heparin-binding EGF-like growth factor [K08523]
- ARAF (129638604): A-Raf proto-oncogene serine/threonine-protein kinase [K08845; EC 2.7.11.1]
- ABL2 (129653280): abelson tyrosine-protein kinase 2 [K08887; EC 2.7.10.2]
- GAB1 (129629999): GRB2-associated-binding protein 1 [K09593]
- AREG (129657281): amphiregulin [K09782]
- EREG (129657112): epiregulin [K09784]
- 129648975: signal transducer and activator of transcription 5A [K11223]
- 129648976: signal transducer and activator of transcription 5B [K11224]
- SHC2 (129642198): SHC-transforming protein 2 [K17447]
- SHC3 (129651700): SHC-transforming protein 3 [K17448]
- SHC4 (129621498): SHC-transforming protein 4 [K17449]
- PRKCB (129637479): classical protein kinase C beta type [K19662; EC 2.7.11.13]
- PRKCG (129630740): classical protein kinase C gamma type [K19663; EC 2.7.11.13]
